EMBL GEMs Marinobacter adhaerens HP15, a genome-scale metabolic model of Marinobacter adhaerens HP15: subsystems with one or two reactions
The model file names no subsystems; reactions are grouped by the subsystem or pathway that their identifiers have in BiGG, VMH, KEGG or MetaCyc, so a group may be only a fragment of its pathway.

1. 3-oxoadipyl-CoA thiolase, EC 2.3.1.174
   CoA + 3-Oxoadipyl-CoA → Acetyl-CoA + Succinyl-CoA  (cytosol)
   Genes: KQ249_RS04370 [WP_014575680_1] or KQ249_RS04145 [WP_041644815_1] or KQ249_RS19060 [WP_041645570_1] or WP_041646301.1
Subsystem: Benzoate degradation

1. Phosphoacetylglucosamine mutase, EC 5.4.2.3
   N-Acetyl-D-glucosamine 6-phosphate ⇌ N-Acetyl-D-glucosamine 1-phosphate  (cytosol)
Subsystem: Aminosugars metabolism

1. Acetyl-CoA synthase (propionate), EC 6.2.1.17
   ATP + CoA + Propionate (n-C3:0) → AMP + Propanoyl-CoA + Diphosphate  (cytosol)
   Genes: KQ249_RS14395 [WP_014577402_1] or KQ249_RS04105 [WP_014579284_1]
2. (S)-Methylmalonate semialdehyde:NAD+ oxidoreductase (CoA-propanoylating), EC 1.2.1.27
   CoA + NAD+ + (S)-Methylmalonate semialdehyde → CO2 + NADH + Propanoyl-CoA  (cytosol)
   Genes: KQ249_RS08665 [WP_008175948_1] or KQ249_RS17375 [WP_014577930_1]
Subsystem: Propanoate metabolism

1. Deoxycytidine kinase, EC 2.7.1.145, 2.7.1.213, 2.7.1.74
   ATP + Deoxycytidine → ADP + DCMP + H+  (cytosol)
Subsystem: Nucleotides and nucleic acids

1. Acetamide transport, extracellular
   Acetamide [extracellular space] ⇌ Acetamide [cytosol]
Subsystem: Transport of unknown mechanism

1. 4 amino 5 hydroxymethyl 2 methylpyrimidine synthetase
   5-amino-1-(5-phospho-D-ribosyl)imidazole + H2O → 4-Amino-5-hydroxymethyl-2-methylpyrimidine + Glycolaldehyde + 0.5 O2 + Phosphate  (cytosol)
Subsystem: Coenzymes and prosthetic groups

1. Phosphoribosylaminoimidazole carboxylase, EC 4.1.1.21
   5-amino-1-(5-phospho-D-ribosyl)imidazole + CO2 ⇌ 5-amino-1-(5-phospho-D-ribosyl)imidazole-4-carboxylate + H+  (cytosol)
   Genes: purE [WP_008171382_1] and KQ249_RS15890 [WP_014577656_1]
Subsystem: IMP Biosynthesis

1. Alcohol dehydrogenase  glycerol  NADP, EC 1.1.1.72
   D-Glyceraldehyde + H+ + NADPH → Glycerol + NADP+  (cytosol)
   Genes: KQ249_RS07845 [WP_014576249_1] or KQ249_RS18220 [WP_014578084_1]
Subsystem: Glycerolipid metabolism

1. Adenosine 5'-phosphosulfate reductase;, EC 1.8.4.10
   Adenosine 5'-phosphosulfate + Reduced thioredoxin → AMP + 2 H+ + Sulfite + Oxidized thioredoxin  (cytosol)
   Genes: KQ249_RS13390 [WP_014577210_1]
2. Metanesulfonate reductase  NADPH2, EC 1.8.2.2
   3 H2O + 3 NADP+ + Methanethiol ⇌ 4 H+ + Methanesulfonate + 3 NADPH  (cytosol)
Subsystem: Sulfur metabolism

1. Betaine-aldehyde dehydrogenase, EC 1.2.1.8
   Betaine aldehyde + H2O + NAD+ → Glycine betaine + 2 H+ + NADH  (cytosol)
   Genes: betB [WP_014578775_1]
2. SER AL, EC 4.3.1.19
   L-Serine → H+ + Pyruvate + Ammonia  (cytosol)
   Genes: ilvA [WP_014578420_1]
Subsystem: Glycine, serine and threonine metabolism

1. Betaine-aldehyde dehydrogenase, EC 1.2.1.8
   Betaine aldehyde + H2O + NADP+ → Glycine betaine + 2 H+ + NADPH  (cytosol)
   Genes: betB [WP_014578775_1]
Subsystem: Alternate Carbon and Nitrogen source, Amines and Polyamines Metabolism

1. Benzoylsuccinyl-CoA thiolase
   CoA + 4 H+ + O-Succinylbenzoyl-CoA ⇌ Succinyl-CoA + Benzoyl-CoA  (cytosol)
2. Succinyl:benzoate CoA transferase
   4 H+ + Succinyl-CoA + Benzoate ⇌ Succinate + Benzoyl-CoA  (cytosol)
Subsystem: Aromatic Compound degradation

1. R R  butanediol dehydrogenase, EC 1.1.1.4
   NAD+ + R R 2 3 Butanediol ⇌ H+ + NADH + R Acetoin  (cytosol)
   Genes: KQ249_RS13830 [WP_014577295_1]
2. HCO3 equilibration reaction, EC 4.2.1.1
   CO2 + H2O ⇌ H+ + Bicarbonate  (cytosol)
   Genes: can [WP_014577585_1] (can also be spontaneous)
Subsystem: Butanoate metabolism

1. Choline dehydrogenase  FAD dependent, EC 1.1.99.1
   Choline + FAD → Betaine aldehyde + FADH2  (cytosol)
   Genes: KQ249_RS11100 [WP_014576813_1]
Subsystem: Other function

1. Cyanate transport via proton symport
   Cyanate [extracellular space] + H+ [extracellular space] → Cyanate [cytosol] + H+ [cytosol]
Subsystem: Putative Transporters

1. Deoxyadenosine kinase, EC 2.7.1.76
   ATP + Deoxyadenosine → ADP + DAMP + H+  (cytosol)
2. Deoxyguanosine kinase, EC 2.7.1.113, 2.7.1.145, 2.7.1.74
   ATP + Deoxyguanosine → ADP + DGMP + H+  (cytosol)
Subsystem: Purine metabolism

1. Palmitoyl CoA desaturase  n C160CoA   n C161CoA, EC 1.14.19.1
   H+ + NADPH + O2 + Palmitoyl-CoA (n-C16:0CoA) → 2 H2O + Hexadecenoyl-CoA (n-C16:1CoA) + NADP+  (cytosol)
   Genes: KQ249_RS18825 [WP_041645553_1]
2. Fatty acid synthase  n C140, EC 2.3.1.85
   Dodecanoate (n-C12:0) + 3 H+ + Malonyl-CoA + 2 NADPH → CO2 + CoA + H2O + 2 NADP+ + Tetradecanoate (n-C14:0)  (cytosol)
   Genes: KQ249_RS13435 [WP_014577218_1]
Subsystem: Fatty Acid Metabolism

1. 1,2-Dihydroxy-1,2-dihydrophenylacetyl-CoA Hydratase/Isomerase/Ketothiolase complex
   CoA + 2 H2O + 1,2-Dihydroxy-1,2-dihydrophenylacetyl-CoA → (3S)-3-Hydroxyadipyl-CoA + Acetyl-CoA + H+ + H2  (cytosol)
   Genes: (KQ249_RS13450 [WP_014577221_1] and paaG [WP_014577962_1] and WP_041646301.1) or (paaG [WP_014577962_1] and paaZ [WP_041645458_1] and WP_041646301.1)
Subsystem: Phenylacetyl-CoA pathway

1. GTP cyclohydrolase II
   GTP + 3 H2O → Formate + 2 H+ + Diphosphate + 2 5 Diamino 6 hydroxy 4 5 phosphoribosylamino pyrimidine  (cytosol)
   Genes: ribA [WP_008176485_1] or ribBA [WP_014576044_1]
2. Diaminohydroxyphosphoribosylaminopyrimidine deaminase
   H+ + H2O + 2 5 Diamino 6 hydroxy 4 5 phosphoribosylamino pyrimidine → 5-Amino-6-(5'-phosphoribosylamino)uracil + Ammonium  (cytosol)
   Genes: ribD [WP_014576043_1] or KQ249_RS13810 [WP_014577291_1]
Subsystem: Riboflavin metabolism

1. Formate dehydrogenase, EC 1.2.1.2
   Formate + NAD+ → CO2 + NADH  (cytosol)
   Genes: KQ249_RS05630 [WP_014575905_1] and fdhD [WP_014579238_1]
Subsystem: Methane metabolism

1. Formate Dehydrogenase(Ferredoxin dependent)
   CO2 + H+ + Ferredoxin (reduced form 4:2) → Formate + Ferredoxin (oxidized form 4:2)  (cytosol)
   Genes: fdhF [WP_014576964_1] or KQ249_RS01460 [WP_041645808_1]
Subsystem: Wood Ljungadhl Pathway

1. FmnRD dependent monooxygenase  methanesulfonate
   Methanesulfonate + O2 + Flavin mononucleotide reduced → Formaldehyde + FMN + H+ + H2O + Sulfite  (cytosol)
2. Sulfite reductase  NADPH2, EC 1.8.1.2
   4 H+ + 3 NADPH + Sulfite → 3 H2O + Hydrogen sulfide + 3 NADP+  (cytosol)
   Genes: KQ249_RS00075 [WP_014578530_1]
Subsystem: Phosphate and sulfur

1. FMN reductase  NADPH dependent
   FMN + H+ + NADPH → NADP+ + Flavin mononucleotide reduced  (cytosol)
   Genes: nfsA [WP_014579200_1]
2. Nitrate reductase
   2 H+ [cytosol] + Nitrate [cytosol] + Menaquinol 7 [cytosol] → H2O [cytosol] + Nitrite [cytosol] + 2 H+ [extracellular space] + Menaquinone 7 [cytosol]
Subsystem: Membrane bioenergetics

1. GGLUCT2
   5 L Glutamyl L alanine → L-Alanine + 5-Oxoproline  (cytosol)
Subsystem: Membrane Metabolism

1. Beta-glucuronidase (tryptophanyl)
   H2O + Tryptophanyl-beta-D-glucuronide → D-Glucuronate + H+ + L-Tryptophan  (cytosol)
2. Glucuronosyltransferase (tryptophanyl)
   L-Tryptophan + UDP-D-glucuronate ⇌ UDP + Tryptophanyl-beta-D-glucuronide  (cytosol)
Subsystem: Galactose metabolism

1. Glycolate oxidase, EC 1.1.3.15
   Glycolate + O2 → Glyoxylate + Hydrogen peroxide  (cytosol)
   Genes: WP_014579245.1 or (KQ249_RS19220 [WP_008169283_1] and glcF [WP_008169287_1] and glcE [WP_014578257_1])
Subsystem: Glyoxylate and dicarboxylate metabolism

1. Glutathione peridoxase, EC 1.11.1.9
   2 Reduced glutathione + Hydrogen peroxide → Oxidized glutathione + 2 H2O  (cytosol)
   Genes: KQ249_RS04380 [WP_041644836_1] or KQ249_RS14595 [WP_041645282_1] or KQ249_RS03615 [WP_041645966_1]
2. 5-Oxoproline amidohydrolase (ATP-hydrolysing) (ir), EC 3.5.2.9
   ATP + 2 H2O + 5-Oxoproline → ADP + L-Glutamate + H+ + Phosphate  (cytosol)
   Genes: KQ249_RS17115 [WP_014577885_1] or KQ249_RS17120 [WP_041645427_1]
Subsystem: Glutathione metabolism

1. 2-hydroxyhepta-2,4-diene-1,7-dioate isomerase
   2-Hydroxyhepta-2-4-dienedioate ⇌ 2-Oxohept-3-ene-1,7-dioate  (cytosol)
   Genes: KQ249_RS16855 [WP_008174051_1] or KQ249_RS04295 [WP_014575664_1]
2. 2-oxo-hept-3-ene-1,7-dioate hydratase, EC 4.2.1.-
   H2O + 2-Oxohept-3-ene-1,7-dioate → 2,4-Dihydroxyhept-2-enedioate  (cytosol)
   Genes: dmpH [WP_014576582_1] or dmpH [WP_014579152_1]
Subsystem: Tyrosine metabolism

1. Hydroxymethylglutaryl-CoA lyase, EC 4.1.3.4
   Hydroxymethylglutaryl CoA → Acetoacetate + Acetyl-CoA  (cytosol)
   Genes: KQ249_RS09125 [WP_014576480_1] or KQ249_RS04110 [WP_014579285_1]
Subsystem: Terpenoid backbone biosynthesis

1. Potassium transport out via proton antiport
   Potassium [cytosol] + H+ [extracellular space] → H+ [cytosol] + Potassium [extracellular space]
   Genes: KQ249_RS17010 [WP_014577864_1] or KQ249_RS17030 [WP_014577868_1] or KQ249_RS17050 [WP_014577872_1] or KQ249_RS17055 [WP_014577873_1] or mnhG [WP_014577876_1] or KQ249_RS17045 [WP_041645418_1]
Subsystem: Channel-type facilitator

1. Alpha glucosidase, EC 3.2.1.20
   H2O + Maltose → 2 D-Glucose  (cytosol)
   Genes: malQ [WP_014577090_1]
Subsystem: Starch and sucrose metabolism

1. 2C-methyl-D-erythritol 2,4 cyclodiphosphate dehydratase
   2-C-methyl-D-erythritol 2,4-cyclodiphosphate + H+ → 1-hydroxy-2-methyl-2-(E)-butenyl 4-diphosphate + H2O  (cytosol)
   Genes: ispG [WP_008174332_1]
Subsystem: Polyprenyl Metabolism

1. Myo Inositol 1 phosphate synthase, EC 5.5.1.4
   D-Glucose 6-phosphate → 1D-myo-Inositol 1-phosphate  (cytosol)
Subsystem: Inositol phosphate metabolism

1. Methylmalonate-semialdehyde dehydrogenase (propanol), EC 1.2.1.87
   CoA + NAD+ + Propanal ⇌ H+ + NADH + Propanoyl-CoA  (cytosol)
   Genes: KQ249_RS17375 [WP_014577930_1]
Subsystem: 1 2 Propanediol Catabolism

1. Methylmalonate-semialdehyde dehydrogenase (malonic semialdehyde), EC 1.2.1.27
   CoA + Malonate semialdehyde + NAD+ → Acetyl-CoA + CO2 + NADH  (cytosol)
   Genes: KQ249_RS17375 [WP_014577930_1]
Subsystem: Inositol Metabolism

1. MOTS
   Maltoheptaose → Maltooligosyltrehalose  (cytosol)
2. MOTH
   H2O + Maltooligosyltrehalose → Maltopentaose + Trehalose  (cytosol)
Subsystem: Sugar Metabolism

1. Ammomnium proton dissociation
   H+ + Ammonia ⇌ Ammonium  (cytosol)
   Genes: none (spontaneous)
Subsystem: Other

1. Nucleoside-triphosphatase (ATP), EC 3.6.4.9
   ATP + H2O → ADP + H+ + Phosphate  (cytosol)
   Genes: rsgA [WP_014577800_1] or WP_014578296.1 or dnaK [WP_014578301_1]
2. ATP maintenance requirement, EC 3.6.1.15, 3.6.1.3, 3.6.1.5
   ATP + H2O → ADP + H+ + Phosphate  (cytosol)
   Genes: none (spontaneous)
Subsystem: Biomass and maintenance functions

1. Oxalate decarboxylase, EC 4.1.1.2
   H+ + Oxalate → CO2 + Formate  (cytosol)
   Genes: KQ249_RS18075 [WP_008172447_1]
Subsystem: Photorespiration/Glyoxylate Degredation

1. Pyruvate dehydrogenase (lipoamide), EC 1.2.4.1
   H+ + Pyruvate + Lipoamide → CO2 + S-Acetyldihydrolipoamide  (cytosol)
   Genes: aceE [WP_014578275_1]
2. Pyruvate dehydrogenase (dihydrolipoamide) reversible, EC 2.3.1.12
   CoA + S-Acetyldihydrolipoamide ⇌ Acetyl-CoA + Dihydrolipoamide  (cytosol)
   Genes: aceF [WP_014578274_1]
Subsystem: Gluconeogenesis

1. Phenylacetyl-CoA oxygenase/reductase
   H2 + O2 + Phenylacetyl-CoA → 1,2-Dihydroxy-1,2-dihydrophenylacetyl-CoA  (cytosol)
   Genes: paaD [WP_008173796_1] and paaC [WP_008173798_1] and paaA [WP_008173802_1] and paaB [WP_014577967_1] and paaE [WP_014577968_1]
Subsystem: Phenylalanine metabolism

1. Polyphosphate kinase
   ATP + Diphosphate → ADP + Inorganic triphosphate  (cytosol)
   Genes: ppk1 [WP_014578520_1] or KQ249_RS00435 [WP_014578597_1]
2. Polyphosphate kinase
   ATP + Phosphate → ADP + Diphosphate  (cytosol)
   Genes: KQ249_RS00435 [WP_014578597_1]
Subsystem: Respiration

1. Sucrose phosphate synthase, EC 2.4.1.14
   D-Fructose 6-phosphate + UDPglucose → H+ + Sucrose 6-phosphate + UDP  (cytosol)
   Genes: WP_014579344.1
Subsystem: Glycogen and sucrose metabolism

1. Succinyl-coA reductase (NADPH), EC 1.2.1.76
   H+ + NADPH + Succinyl-CoA ⇌ CoA + NADP+ + Succinic semialdehyde  (cytosol)
   Genes: KQ249_RS14215 [WP_014577374_1]
Subsystem: Oxidoreduction of electron transfer metabolites

1. Succinate transport via ABC system
   ATP [cytosol] + H2O [cytosol] + Succinate [extracellular space] → ADP [cytosol] + H+ [cytosol] + Phosphate [cytosol] + Succinate [cytosol]
   Genes: KQ249_RS16905 [WP_014577844_1]
Subsystem: SUCC transport

1. Ferredoxin-sulfite reductase, EC 1.8.7.1
   8 H+ + Sulfite + 6 Reduced ferredoxin → 3 H2O + Hydrogen sulfide + 6 Oxidized ferredoxin  (cytosol)
Subsystem: Sulfur Cysteine and methionine metabolism

1. DTDP-4-dehydrorhamnose reductase, EC 1.1.1.133
   DTDP-L-rhamnose + NADP+ ⇌ DTDP-4-dehydro-6-deoxy-L-mannose + H+ + NADPH  (cytosol)
Subsystem: Lipopolysaccharide biosynthesis

1. Hydrogen peroxide reductase (thioredoxin), EC 1.11.1.16
   Hydrogen peroxide + Reduced thioredoxin → 2 H2O + Oxidized thioredoxin  (cytosol)
   Genes: KQ249_RS04380 [WP_041644836_1] or (trxA [WP_008169901_1] and KQ249_RS14260 [WP_014577381_1]) or (KQ249_RS14260 [WP_014577381_1] and trxA [WP_014578279_1])
Subsystem: Cofactor and Prosthetic Group Metabolism

1. Thiaminase, EC 3.5.99.2
   H2O + Thiamin → 4-Amino-5-hydroxymethyl-2-methylpyrimidine + 4-Methyl-5-(2-hydroxyethyl)-thiazole + H+  (cytosol)
   Genes: tenA [WP_014578040_1]
Subsystem: Thiamine metabolism

1. Tryptophan transaminase, EC 2.6.1.27
   2-Oxoglutarate + L-Tryptophan ⇌ L-Glutamate + Indolepyruvate  (cytosol)
   Genes: KQ249_RS08210 [WP_008176120_1] or KQ249_RS12415 [WP_014577032_1] or KQ249_RS18115 [WP_014578064_1]
Subsystem: Tryptophan metabolism

1. UDP-N-acetyl-D-glucosamine 2-epimerase (Hydrolysis), EC 5.1.3.7
   H2O + UDP-N-acetyl-D-glucosamine → N-Acetyl-D-mannosamine + H+ + UDP  (cytosol)
   Genes: WP_014579341.1
Subsystem: Aminosugar metabolism

1. Urease, EC 3.5.1.5
   2 H+ + H2O + Urea → CO2 + 2 Ammonium  (cytosol)
   Genes: (KQ249_RS18455 [WP_008175206_1] and ureA [WP_008175208_1] and ureC [WP_014578128_1]) or (KQ249_RS18455 [WP_008175206_1] and ureA [WP_008175208_1] and KQ249_RS18440 [WP_014578126_1] and ureE [WP_014578127_1] and ureC [WP_014578128_1] and KQ249_RS18465 [WP_014578129_1] and ureG [WP_041645525_1])
Subsystem: UREA CYCLE

1. Urea transport via ABC system (periplasm)
   ATP [cytosol] + H2O [cytosol] + Urea [periplasm] → ADP [cytosol] + H+ [cytosol] + Phosphate [cytosol] + Urea [cytosol]
   Genes: urtE [WP_014578130_1] and urtD [WP_014578131_1] and urtB [WP_014578133_1] and urtC [WP_014578805_1] and urtA [WP_014578807_1]
Subsystem: Transport, ABC system